Organism: Kribbella antiqua. Proteins placed by automatic annotation (unreviewed entries).

Sub-pathway: heme O from protoheme
Step 1 of 1: heme o synthase (EC 2.5.1.141). Genes: ctaB (EV646_102107, A0A4R2IZR1)
  heme b + (2E,6E)-farnesyl diphosphate + H2O = Fe(II)-heme o + diphosphate [RHEA:28070]

Pathway: heme O biosynthesis (porphyrin-containing compound metabolism) in Kribbella antiqua.
